Protein biosynthesis > ribosome biogenesis > small ribosomal subunit (SSU) > SSU proteome > component RPS15a
Oryza brachyantha, MapMan bin assignment (PLAZA 5.0)

Identifier: 17.1.3.1.17
Parent bin: Protein biosynthesis > ribosome biogenesis > small ribosomal subunit (SSU) > SSU proteome

Genes assigned to this bin (3):
- LOC102699443 (40S ribosomal protein S15a-5-like)
- OB07G15190
- LOC102718988 (40S ribosomal protein S15a-1)
